Pathway: Valine, leucine and isoleucine degradation - Roseibium aggregatum
KEGG pathway ragg00280
Organism: Roseibium aggregatum (Prokaryotes > Bacteria > Alphaproteobacteria > Roseibium)
The steps and any description are KEGG's general ones. This genome's genes are matched to them by orthology.
Class: Metabolism > Amino acid metabolism

[Propanoyl-CoA metabolism, propanoyl-CoA => succinyl-CoA (module M00741, complete in this genome)]
(1) Propanoyl-CoA => (S)-Methylmalonyl-CoA. ATP + Propanoyl-CoA + HCO3- <=> ADP + Orthophosphate + (S)-Methylmalonyl-CoA (R01859, EC 6.4.1.3). Catalysed by propionyl-CoA carboxylase alpha subunit: QUB73_13680; propionyl-CoA carboxylase beta subunit: QUB73_13660.
(2) (S)-Methylmalonyl-CoA <=> (R)-Methylmalonyl-CoA. (R)-Methylmalonyl-CoA <=> (S)-Methylmalonyl-CoA (R02765, EC 5.1.99.1). Catalysed by methylmalonyl-CoA/ethylmalonyl-CoA epimerase: mce (QUB73_14500).
(3) (R)-Methylmalonyl-CoA <=> Succinyl-CoA (R00833, EC 5.4.99.2). Catalysed by methylmalonyl-CoA mutase: QUB73_12150, scpA (QUB73_12155).

[Leucine degradation, leucine => acetoacetate + acetyl-CoA (module M00036, partly present)]
(1) L-Leucine <=> 4-Methyl-2-oxopentanoate. L-Leucine + 2-Oxoglutarate <=> 4-Methyl-2-oxopentanoate + L-Glutamate (R01090, EC 2.6.1.42). Catalysed by branched-chain amino acid aminotransferase: QUB73_08435, QUB73_12210.
(2) 4-Methyl-2-oxopentanoate + Enzyme N6-(lipoyl)lysine => [Dihydrolipoyllysine-residue (2-methylpropanoyl)transferase] S-(3-methylbutanoyl)dihydrolipoyllysine. Reaction R07601 then R07602. No gene is listed for this step.
(3) [Dihydrolipoyllysine-residue (2-methylpropanoyl)transferase] S-(3-methylbutanoyl)dihydrolipoyllysine => 3-Methylbutanoyl-CoA + Enzyme N6-(dihydrolipoyl)lysine. Reaction R04097. No gene is listed for this step.
(4) Enzyme N6-(dihydrolipoyl)lysine => Enzyme N6-(lipoyl)lysine. Enzyme N6-(dihydrolipoyl)lysine + NAD+ <=> Enzyme N6-(lipoyl)lysine + NADH + H+ (R07618, EC 1.8.1.4). Catalysed by dihydrolipoyl dehydrogenase: lpdA (QUB73_15125), lpdA (QUB73_25940).
(5) From the product of step 3: 3-Methylbutanoyl-CoA => 3-Methylcrotonyl-CoA. 3-Methylbutanoyl-CoA + FAD <=> 3-Methylcrotonyl-CoA + FADH2 (R04095, EC 1.3.8.4, 1.3.8.7). Catalysed by acyl-CoA dehydrogenase: QUB73_00325, QUB73_09340, QUB73_10995, QUB73_19350, QUB73_21405; isovaleryl-CoA dehydrogenase: QUB73_13810.
(6) 3-Methylcrotonyl-CoA => 3-Methylglutaconyl-CoA. ATP + 3-Methylcrotonyl-CoA + HCO3- <=> ADP + Orthophosphate + 3-Methylglutaconyl-CoA (R04138, EC 6.4.1.4). Catalysed by 3-methylcrotonyl-CoA carboxylase alpha subunit: QUB73_04085; 3-methylcrotonyl-CoA carboxylase beta subunit: QUB73_04105.
(7) 3-Methylglutaconyl-CoA <=> (S)-3-Hydroxy-3-methylglutaryl-CoA. (S)-3-Hydroxy-3-methylglutaryl-CoA <=> 3-Methylglutaconyl-CoA + H2O (R02085, EC 4.2.1.18). Catalysed by methylglutaconyl-CoA hydratase: QUB73_04070.
(8) (S)-3-Hydroxy-3-methylglutaryl-CoA => Acetoacetate. (S)-3-Hydroxy-3-methylglutaryl-CoA <=> Acetyl-CoA + Acetoacetate (R01360, EC 4.1.3.4). Catalysed by hydroxymethylglutaryl-CoA lyase: QUB73_04075.

[Further reactions]
- L-Leucine <=> 4-Methyl-2-oxopentanoate. L-Leucine + H2O + NAD+ <=> 4-Methyl-2-oxopentanoate + Ammonia + NADH + H+ (R01088, EC 1.4.1.9). Catalysed by leucine dehydrogenase: QUB73_05285.
- (S)-2-Methylbutanoyl-CoA => 2-Methylbut-2-enoyl-CoA. (S)-2-Methylbutanoyl-CoA + Acceptor <=> 2-Methylbut-2-enoyl-CoA + Reduced acceptor (R03172, EC 1.3.8.7). Catalysed by acyl-CoA dehydrogenase: QUB73_00325, QUB73_09340, QUB73_10995, QUB73_19350, QUB73_21405.
- 2-Methylbut-2-enoyl-CoA => (2S,3S)-3-Hydroxy-2-methylbutanoyl-CoA. (2S,3S)-3-Hydroxy-2-methylbutanoyl-CoA <=> 2-Methylbut-2-enoyl-CoA + H2O (R04204, EC 4.2.1.17). Catalysed by enoyl-CoA hydratase: QUB73_26615; 3-hydroxyacyl-CoA dehydrogenase / enoyl-CoA hydratase / 3-hydroxybutyryl-CoA epimerase: QUB73_22145.
- (2S,3S)-3-Hydroxy-2-methylbutanoyl-CoA <=> 2-Methylacetoacetyl-CoA. (2S,3S)-3-Hydroxy-2-methylbutanoyl-CoA + NAD+ <=> 2-Methylacetoacetyl-CoA + NADH + H+ (R04203, EC 1.1.1.35). Catalysed by 3-hydroxyacyl-CoA dehydrogenase / enoyl-CoA hydratase / 3-hydroxybutyryl-CoA epimerase: QUB73_22145.
- Acetyl-CoA <=> Acetoacetyl-CoA. 2 Acetyl-CoA <=> CoA + Acetoacetyl-CoA (R00238, EC 2.3.1.9). Catalysed by acetyl-CoA C-acetyltransferase: QUB73_00970, QUB73_02445, QUB73_22135, QUB73_24260, QUB73_29270.
- 2-Methylpropanoyl-CoA => 2-Methylprop-2-enoyl-CoA. 2-Methylpropanoyl-CoA + Acceptor <=> 2-Methylprop-2-enoyl-CoA + Reduced acceptor (R02661, EC 1.3.8.7). Catalysed by acyl-CoA dehydrogenase: QUB73_00325, QUB73_09340, QUB73_10995, QUB73_19350, QUB73_21405.
- 2-Methylprop-2-enoyl-CoA => (S)-3-Hydroxyisobutyryl-CoA. 2-Methylprop-2-enoyl-CoA + H2O <=> (S)-3-Hydroxyisobutyryl-CoA (R04224, EC 4.2.1.17). Catalysed by enoyl-CoA hydratase: QUB73_26615; 3-hydroxyacyl-CoA dehydrogenase / enoyl-CoA hydratase / 3-hydroxybutyryl-CoA epimerase: QUB73_22145.
- (S)-3-Hydroxyisobutyrate <=> (S)-Methylmalonate semialdehyde. (S)-3-Hydroxyisobutyrate + NAD+ <=> (S)-Methylmalonate semialdehyde + NADH + H+ (R05066, EC 1.1.1.31). Catalysed by 3-hydroxyisobutyrate dehydrogenase: QUB73_11590, mmsB (QUB73_18830), QUB73_21825.
- (S)-Methylmalonate semialdehyde => Methylmalonate. (S)-Methylmalonate semialdehyde + NAD+ + H2O <=> Methylmalonate + NADH + H+ (R03869, EC 1.2.1.3). Catalysed by aldehyde dehydrogenase (NAD+): QUB73_11595, QUB73_19415.
- Methylmalonate => (R)-Methylmalonyl-CoA. Methylmalonate + CoA + ATP <=> (R)-Methylmalonyl-CoA + AMP + Diphosphate (R03383, EC 6.2.1.-). Catalysed by malonyl-CoA/methylmalonyl-CoA synthetase: QUB73_20575, QUB73_22890.
- 3-Methylcrotonyl-CoA <=> 3-Hydroxyisovaleryl-CoA. 3-Hydroxyisovaleryl-CoA <=> 3-Methylcrotonyl-CoA + H2O (R04137, EC 4.2.1.17). Catalysed by enoyl-CoA hydratase: QUB73_26615; 3-hydroxyacyl-CoA dehydrogenase / enoyl-CoA hydratase / 3-hydroxybutyryl-CoA epimerase: QUB73_22145.
- L-Valine <=> 3-Methyl-2-oxobutanoic acid. L-Valine + 2-Oxoglutarate <=> 3-Methyl-2-oxobutanoic acid + L-Glutamate (R01214, EC 2.6.1.42). Catalysed by branched-chain amino acid aminotransferase: QUB73_08435, QUB73_12210.
- L-Valine <=> 3-Methyl-2-oxobutanoic acid. L-Valine + H2O + NAD+ <=> 3-Methyl-2-oxobutanoic acid + Ammonia + NADH + H+ (R01434, EC 1.4.1.9). Catalysed by leucine dehydrogenase: QUB73_05285.
- 2-Methyl-3-oxopropanoate => Propanoyl-CoA. 2-Methyl-3-oxopropanoate + CoA + NAD+ <=> Propanoyl-CoA + CO2 + NADH + H+ (R00922, EC 1.2.1.27). Catalysed by malonate-semialdehyde dehydrogenase (acetylating) / methylmalonate-semialdehyde dehydrogenase: QUB73_17365.
- L-Isoleucine <=> (S)-3-Methyl-2-oxopentanoic acid. L-Isoleucine + 2-Oxoglutarate <=> (S)-3-Methyl-2-oxopentanoic acid + L-Glutamate (R02199, EC 2.6.1.42). Catalysed by branched-chain amino acid aminotransferase: QUB73_08435, QUB73_12210.
- L-3-Aminoisobutanoate <=> (S)-Methylmalonate semialdehyde. L-Alanine + (S)-Methylmalonate semialdehyde <=> Pyruvate + L-3-Aminoisobutanoate (R04187, EC 2.6.1.18). Catalysed by beta-alanine--pyruvate transaminase: QUB73_00935, QUB73_15260, QUB73_19475.

[Other genes on the map]
- QUB73_24125: CoA transferase subunit
- QUB73_24120: CoA transferase subunit

[Modules complete in this genome]
- Propanoyl-CoA metabolism, propanoyl-CoA => succinyl-CoA (M00741)
